# Protein homeostasis > ubiquitin-proteasome system > 26S proteasome > 19S regulatory particle > ATPase components > regulatory component RPT4

Organism: Oryza sativa ssp. indica
Source: MapMan bin assignment (PLAZA 5.0)

Genes assigned to this bin (2):
- OsR498G0612915100.01
- OsR498G0203165400.01

Identifier: 19.2.5.2.1.4
Parent bin: Protein homeostasis > ubiquitin-proteasome system > 26S proteasome > 19S regulatory particle > ATPase components
